One subsystem of Path2Models BMID000000140221, a genome-scale metabolic model of Protochlamydia amoebophila (strain UWE25): 2 reactions and 2 genes.
The model assigns no subsystems; reactions are grouped by the KEGG pathway of their KEGG reaction, so a group may be only a fragment of its pathway. Arrows are two-way because the pipeline did not curate directions.

1. L-tyrosine:2-oxoglutarate aminotransferase, EC 2.6.1.1, 2.6.1.5, 2.6.1.57, 2.6.1.9
   2-oxoglutarate + L-tyrosine zwitterion <-> 3-(4-hydroxyphenyl)pyruvate + L-glutamate  (intracellular)
   Genes: pc0069 or MetaCyc_GH0M_70_MONOMER

2. L-Tyrosine:oxygen oxidoreductase (deaminating), EC 1.4.3.2
   H(+) + H2O + dioxygen + L-tyrosine zwitterion <-> H(+) + NH4(+) + 3-(4-hydroxyphenyl)pyruvate + hydrogen peroxide  (intracellular)
   Genes: pc0069

Subsystem: Isoquinoline alkaloid biosynthesis